Siroheme biosynthesis in Leptospira tipperaryensis

Class: Porphyrin-containing compound metabolism. Proteins placed by automatic annotation (unreviewed entries).

Sub-pathway: sirohydrochlorin from precorrin-2
Step 1 of 1: precorrin-2 dehydrogenase (EC 1.3.1.76). Genes: A0128_18725 (A0A1D7V1L4)
  precorrin-2 + NAD(+) = sirohydrochlorin + NADH + 2 H(+) [RHEA:15613]
